# Hormone signaling - Temnothorax nylanderi
KEGG pathway tny04081
Organism: Temnothorax nylanderi (Eukaryotes > Animals > Insects > Hymenoptera)
Projected from a reference pathway through KEGG orthologs, so not all of it need apply to this organism.
Only part of this genome's gene assignments is listed here.
Class: Environmental Information Processing > Signaling molecules and interaction

Interactions and regulation (reference wiring, genes placed by orthology):
  Galphaq/Gbeta13f/Gbeta5 activates Plc21c.
  3',5'-Cyclic GMP activates For.
  3',5'-Cyclic AMP activates Pka-c1/139777737 [PKA].
  Dopamine activates 139769560 [DRD1].
  139769560 [DRD1] activates Galphas/Gbeta13f/Gbeta5.
  139769560 [DRD1] activates Galphaq/Gbeta13f/Gbeta5.
  Galphai/Gbeta13f/Gbeta5 activates Nos.
  Chico activates Pi3k92e.
  Hop activates Stat92e.
  Gbeta13f/Gbeta5 activates Rho1.
  139767816 [SMAD1] activates Med.

Genes:
  Pi3k92e (139768611): phosphatidylinositol-4,5-bisphosphate 3-kinase catalytic subunit alpha/beta/delta [K00922; EC 2.7.1.153]
  139769560: dopamine receptor D1 [K04144]
  Pka-c1 (139777088): protein kinase A [K04345; EC 2.7.11.11]
  139777737: protein kinase A [K04345; EC 2.7.11.11]
  Hop (139767771): Janus kinase 2 [K04447; EC 2.7.10.2]
  Med (139771410): mothers against decapentaplegic homolog 4 [K04501]
  Rho1 (139777342): Ras homolog gene family, member A [K04513]
  Gbeta13f (139783829): guanine nucleotide-binding protein G(I)/G(S)/G(T) subunit beta-1 [K04536]
  Gbeta5 (139777172): guanine nucleotide-binding protein subunit beta-5 [K04539]
  Galphai (139777340): guanine nucleotide-binding protein G(i) subunit alpha [K04630]
  Galphas (139772918): guanine nucleotide-binding protein G(s) subunit alpha [K04632]
  Galphaq (139773797): guanine nucleotide-binding protein G(q) subunit alpha [K04634]
  139767816: mothers against decapentaplegic homolog 1 [K04676]
  Plc21c (139772071): 1-phosphatidylinositol 4,5-bisphosphate phosphodiesterase classes I and II isoform X1 [K05858; EC 3.1.4.11]
  Adipor (139774231): adiponectin receptor [K07297]
  Lkb1 (139783457): serine/threonine-protein kinase 11 [K07298; EC 2.7.11.1]
  For (139770312): cGMP-dependent protein kinase 1 [K07376; EC 2.7.11.12]
  Kar (139779442): MFS transporter, MCT family, solute carrier family 16 (monocarboxylic acid transporters), member 10 [K08187]
  Stat92e (139769579): signal transducer and activator of transcription 5B [K11224]
  Nos (139769763): nitric-oxide synthase, brain [K13240; EC 1.14.13.39]
  Chico (139770308): insulin receptor substrate 1 [K16172]
